# Protein homeostasis > ubiquitin-proteasome system > ubiquitin-fold protein deconjugation > ubiquitin deconjugation > OTU deubiquitinase activities > deubiquitinase (OTU1)

Organism: Carica papaya
Source: MapMan bin assignment (PLAZA 5.0)

Genes assigned to this bin (1):
- Cpa.g.sc38.82

Identifier: 19.2.3.1.2.1
Parent bin: Protein homeostasis > ubiquitin-proteasome system > ubiquitin-fold protein deconjugation > ubiquitin deconjugation > OTU deubiquitinase activities
